Glyoxylate cycle in Corynebacterium kalinowskii

Class: Carbohydrate metabolism. Proteins placed by automatic annotation (unreviewed entries).

Sub-pathway: (S)-malate from isocitrate
Step 2 of 2: malate synthase (EC 2.3.3.9). Genes: glcB (CKALI_10040, A0A6B8VFC9)
  glyoxylate + acetyl-CoA + H2O = (S)-malate + CoA + H(+) [RHEA:18181]
